# Tryptophan metabolism - Candidatus Nitrospira inopinata
KEGG pathway nio00380
Organism: Candidatus Nitrospira inopinata (Prokaryotes > Bacteria > Nitrospirota > Nitrospira)
The steps and any description are KEGG's general ones. This genome's genes are matched to them by orthology.
Class: Metabolism > Amino acid metabolism

## Reactions
- L-Tryptophan => L-Formylkynurenine. L-Tryptophan + Oxygen <=> L-Formylkynurenine (R00678, EC 1.13.11.52). Catalysed by indoleamine 2,3-dioxygenase: NITINOP_1554.
- L-Formylkynurenine => L-Kynurenine. L-Formylkynurenine + H2O <=> Formate + L-Kynurenine (R01959, EC 3.5.1.9). Catalysed by arylformamidase: NITINOP_0666.
- 3-Hydroxyanthranilate => Cinnavalininate. 2 3-Hydroxyanthranilate + 4 Oxygen <=> Cinnavalininate + 2 Superoxide + 2 Hydrogen peroxide + 2 H+ (R02670, EC 1.11.1.6). Catalysed by catalase: katA (NITINOP_1434).
- Formylanthranilate => Anthranilate. Formylanthranilate + H2O <=> Formate + Anthranilate (R00988, EC 3.5.1.9). Catalysed by arylformamidase: NITINOP_0666.
- 3-Hydroxykynurenamine => 4,8-Dihydroxyquinoline. 3-Hydroxykynurenamine + Oxygen <=> 4,8-Dihydroxyquinoline + Ammonia + Hydrogen peroxide (R04907, EC 1.4.3.4). Catalysed by monoamine oxidase: NITINOP_0832.
- 2-Oxoadipate => Glutaryl-CoA. 2-Oxoadipate + CoA + NAD+ <=> Glutaryl-CoA + CO2 + NADH + H+ (R01933, EC 1.2.1.-). Catalysed by dihydrolipoyl dehydrogenase: lpd (NITINOP_2493).
- Acetoacetyl-CoA => Acetyl-CoA. 2 Acetyl-CoA <=> CoA + Acetoacetyl-CoA (R00238, EC 2.3.1.9). Catalysed by acetyl-CoA C-acetyltransferase: atoB (NITINOP_0946).
- 5-Hydroxy-L-tryptophan => 5-Hydroxy-N-formylkynurenine. 5-Hydroxy-L-tryptophan + Oxygen <=> 5-Hydroxy-N-formylkynurenine (R02702, EC 1.13.11.52). Catalysed by indoleamine 2,3-dioxygenase: NITINOP_1554.
- 5-Hydroxy-N-formylkynurenine => 5-Hydroxykynurenine. 5-Hydroxy-N-formylkynurenine + H2O <=> 5-Hydroxykynurenine + Formate (R04911, EC 3.5.1.9). Catalysed by arylformamidase: NITINOP_0666.
- 5-Hydroxykynurenamine => 4,6-Dihydroxyquinoline. 5-Hydroxykynurenamine + H2O + Oxygen <=> 4,6-Dihydroxyquinoline + Ammonia + Hydrogen peroxide + H2O (R04908, EC 1.4.3.4). Catalysed by monoamine oxidase: NITINOP_0832.
- Serotonin => 5-Hydroxyindoleacetaldehyde. Serotonin + H2O + Oxygen <=> 5-Hydroxyindoleacetaldehyde + Ammonia + Hydrogen peroxide (R02908, EC 1.4.3.4). Catalysed by monoamine oxidase: NITINOP_0832.
- Serotonin => Formyl-5-hydroxykynurenamine. Serotonin + Oxygen <=> Formyl-5-hydroxykynurenamine (R02909, EC 1.13.11.52). Catalysed by indoleamine 2,3-dioxygenase: NITINOP_1554.
- Melatonin => Formyl-N-acetyl-5-methoxykynurenamine. Melatonin + Oxygen <=> Formyl-N-acetyl-5-methoxykynurenamine (R03628, EC 1.13.11.52). Catalysed by indoleamine 2,3-dioxygenase: NITINOP_1554.
- Tryptamine => Indole-3-acetaldehyde. Tryptamine + H2O + Oxygen <=> Indole-3-acetaldehyde + Ammonia + Hydrogen peroxide (R02173, EC 1.4.3.4). Catalysed by monoamine oxidase: NITINOP_0832.
